Cysteine biosynthesis in Sinimarinibacterium NLF-5-8

Genome GCF_010092425.1 (Gammaproteobacteria); 7 of 8 orthologous groups present.

- MET3, Sulfate adenylyltransferase small subunit (COG2046; EC 2.7.7.4): GT972_RS14470 (WP_162079249.1, 396 aa)
- CysC, Adenylylsulfate kinase (COG0529; EC 2.7.1.25): GT972_RS14465 (WP_162079248.1, 205 aa)
- CysH, Phosphoadenylyl sulfate (PAPS) reductase (COG0175; EC 1.8.4.8): GT972_RS00135 (WP_162076798.1, 250 aa)
- CysJ, Sulfite reductase alpha subunit (flavoprotein) (COG0369; EC 1.8.1.2): GT972_RS01375 (WP_202922481.1, 598 aa)
- CysI, Sulfite reductase beta subunit (hemoprotein) (COG0155; EC 1.8.1.2): GT972_RS01370 (WP_162076973.1, 565 aa)
- CysE, Serine acetyltransferase (COG1045; EC 2.3.1.30): GT972_RS06150 (WP_238388358.1, 291 aa)
- CysK, Cysteine synthase (COG0031; EC 2.5.1.47): GT972_RS06390 (WP_162077862.1, 297 aa)
Not found in this genome: CysN (COG2895)
